Pathway: Lysine degradation - Methanobacterium subterraneum
KEGG pathway msub00310
Organism: Methanobacterium subterraneum (Prokaryotes > Archaea > Methanobacteriota > Methanobacterium)
The steps and any description are KEGG's general ones. This genome's genes are matched to them by orthology.
Class: Metabolism > Amino acid metabolism

Reactions:
  Acetoacetyl-CoA => Acetyl-CoA. 2 Acetyl-CoA <=> CoA + Acetoacetyl-CoA (R00238, EC 2.3.1.9). Catalysed by acetyl-CoA C-acetyltransferase: BK009_01955.
  Enzyme N6-(dihydrolipoyl)lysine => Enzyme N6-(lipoyl)lysine. Enzyme N6-(dihydrolipoyl)lysine + NAD+ <=> Enzyme N6-(lipoyl)lysine + NADH + H+ (R07618, EC 1.8.1.4). Catalysed by dihydrolipoyl dehydrogenase: BK009_11515.
